One subsystem of phaeogem Laminaria digitata MALE, a genome-scale metabolic model of Laminaria digitata: 13 reactions and 147 genes.

reaction | equation | compartment | EC | gene rule | PMID
(S)-Malate:NADP+ oxidoreductase(oxaloacetate-decarboxylating) | (S)-malate + NAD+ -> NADH + pyruvate + CO2 | cytosol | - | (L_digitata_M_contig9197_2_1) or (L_digitata_M_contig138674_1_1 and L_digitata_M_contig21458_1_1 and L_digitata_M_contig1180_1_1 and L_digitata_M_contig40189_3_1) or (L_digitata_M_contig152421_1_1 and L_digitata_M_contig100229_1_1 and L_digitata_M_contig17605_2_1) or (L_digitata_M_contig21458_1_1) or (L_digitata_M_contig138674_1_1 and L_digitata_M_contig40189_3_1 and L_digitata_M_contig1180_1_1) or (L_digitata_M_contig147594_1_1) or (L_digitata_M_contig138674_1_1) or (L_digitata_M_contig1180_1_1) or (L_digitata_M_contig140928_1_1) or (L_digitata_M_contig27942_1_1) | -
ATP:pyruvate,water phosphotransferase | H2O + pyruvate + ATP <-> 2 H+ + phosphate + phosphoenolpyruvate + AMP | cytosol | - | (L_digitata_M_contig110178_1_1 and L_digitata_M_contig138195_1_1) or (L_digitata_M_contig143671_1_1) | -
2-Phospho-D-glycerate hydro-lyase | 2-phospho-D-glycerate <-> phosphoenolpyruvate + H2O | cytosol | - | (L_digitata_M_contig95407_2_1 and L_digitata_M_contig129931_1_1 and L_digitata_M_contig125984_1_1 and L_digitata_M_contig149529_2_1) or (L_digitata_M_contig2503_2_3) or (L_digitata_M_contig76136_1_1) or (L_digitata_M_contig75089_1_1 and L_digitata_M_contig105746_1_1 and L_digitata_M_contig127025_1_1) or (L_digitata_M_contig76136_1_1 and L_digitata_M_contig75089_1_1 and L_digitata_M_contig105746_1_1 and L_digitata_M_contig127025_1_1) or (L_digitata_M_contig75089_1_1 and L_digitata_M_contig127025_1_1) or (L_digitata_M_contig74459_1_1) or (L_digitata_M_contig105746_1_1) or (L_digitata_M_contig148859_1_1) | -
ATP:oxaloacetate carboxy-lyase (transphosphorylating) | oxaloacetate + ATP <-> CO2 + phosphoenolpyruvate + ADP | cytosol | - | (L_digitata_M_contig88678_2_1 and L_digitata_M_contig32163_2_1) or (L_digitata_M_contig54519_1_1) or (L_digitata_M_contig88678_2_1) or (L_digitata_M_contig32163_2_1) | -
2-Phospho-D-glycerate 2,3-phosphomutase | 2-phospho-D-glycerate <-> 3-phospho-D-glycerate | cytosol | - | (L_digitata_M_contig2903_7_1) or (L_digitata_M_contig4263_3_2) or (L_digitata_M_contig5570_6_1) or (L_digitata_M_contig101671_2_1) or (L_digitata_M_contig996_3_1) or (L_digitata_M_contig6551_1_1) or (L_digitata_M_contig27584_1_1) or (L_digitata_M_contig133701_1_1) or (L_digitata_M_contig55930_1_1) or (L_digitata_M_contig68369_1_1) | -
ATP:3-phospho-D-glycerate 1-phosphotransferase | 3-phospho-D-glycerate + ATP <-> 3-phospho-D-glyceroyl phosphate + ADP | cytosol | - | (L_digitata_M_contig72620_1_1 and L_digitata_M_contig32_6_1 and L_digitata_M_contig12038_1_1) or (L_digitata_M_contig8458_3_1 and L_digitata_M_contig35269_1_1 and L_digitata_M_contig25964_1_1) or (L_digitata_M_contig8072_3_3) or (L_digitata_M_contig14919_1_1) or (L_digitata_M_contig6720_1_1) or (L_digitata_M_contig32_6_1) or (L_digitata_M_contig8458_3_1 and L_digitata_M_contig35269_1_1) or (L_digitata_M_contig8458_3_1) or (L_digitata_M_contig72620_1_1 and L_digitata_M_contig12038_1_1) or (L_digitata_M_contig1294_1_1) or (L_digitata_M_contig4456_2_1) or (L_digitata_M_contig3718_5_1 and L_digitata_M_contig14919_1_1) or (L_digitata_M_contig6053_1_1 and L_digitata_M_contig110965_1_1) or (L_digitata_M_contig25964_1_1) or (L_digitata_M_contig30380_1_1) or (L_digitata_M_contig1294_1_1 and L_digitata_M_contig4456_2_1) or (L_digitata_M_contig44746_2_1) or (L_digitata_M_contig110965_1_1) or (L_digitata_M_contig93499_2_1) or (L_digitata_M_contig91832_1_1) | -
D-Glyceraldehyde-3-phosphate:NAD+ oxidoreductase(phosphorylating) | D-glyceraldehyde 3-phosphate + phosphate + NAD+ <-> H+ + 3-phospho-D-glyceroyl phosphate + NADH | cytosol | - | (L_digitata_M_contig12048_1_4) or (L_digitata_M_contig86293_1_1) or (L_digitata_M_contig86357_1_1) or (L_digitata_M_contig112692_1_1) or (L_digitata_M_contig8194_1_1) or (L_digitata_M_contig3345_1_1) or (L_digitata_M_contig24695_1_1 and L_digitata_M_contig29904_1_1) or (L_digitata_M_contig7044_2_1) or (L_digitata_M_contig87582_1_1) or (L_digitata_M_contig29233_1_1) or (L_digitata_M_contig42286_1_1 and L_digitata_M_contig87582_1_1 and L_digitata_M_contig74175_1_1) or (L_digitata_M_contig112692_1_1 and L_digitata_M_contig12048_1_4) or (L_digitata_M_contig74175_1_1) or (L_digitata_M_contig29233_1_1 and L_digitata_M_contig86357_1_1) or (L_digitata_M_contig24695_1_1) or (L_digitata_M_contig7044_2_1 and L_digitata_M_contig112692_1_1 and L_digitata_M_contig12048_1_4) or (L_digitata_M_contig9947_1_1) or (L_digitata_M_contig143856_2_1) or (L_digitata_M_contig30380_1_1 and L_digitata_M_contig9947_1_1) or (L_digitata_M_contig3345_2_1) or (L_digitata_M_contig29904_1_1) or (L_digitata_M_contig42286_1_1 and L_digitata_M_contig74175_1_1) or (L_digitata_M_contig5341_2_1) or (L_digitata_M_contig7044_1_1) | -
1,6-Diphosphofructose aldolase | β-D-fructofuranose 1,6-bisphosphate <-> D-glyceraldehyde 3-phosphate + glycerone phosphate | cytosol | - | (L_digitata_M_contig2220_6_1) or (L_digitata_M_contig20458_1_1) or (L_digitata_M_contig213_4_1) or (L_digitata_M_contig2532_1_1) or (L_digitata_M_contig62117_2_1) or (L_digitata_M_contig2874_1_2) or (L_digitata_M_contig46856_1_1 and L_digitata_M_contig111619_2_1 and L_digitata_M_contig35488_1_1 and L_digitata_M_contig72582_1_1 and L_digitata_M_contig121099_1_1 and L_digitata_M_contig22337_1_1) or (L_digitata_M_contig3137_1_2) or (L_digitata_M_contig2220_3_1) or (L_digitata_M_contig22333_1_1) or (L_digitata_M_contig19946_1_1 and L_digitata_M_contig90347_1_1) or (L_digitata_M_contig32976_1_1) or (L_digitata_M_contig32976_1_1 and L_digitata_M_contig19946_1_1 and L_digitata_M_contig90347_1_1) or (L_digitata_M_contig2220_3_1 and L_digitata_M_contig2220_6_1) or (L_digitata_M_contig93499_1_1) or (L_digitata_M_contig62117_2_1 and L_digitata_M_contig71144_1_1) or (L_digitata_M_contig46856_1_1 and L_digitata_M_contig111619_2_1 and L_digitata_M_contig35488_1_1 and L_digitata_M_contig72582_1_1 and L_digitata_M_contig121099_1_1) or (L_digitata_M_contig90347_1_1) or (L_digitata_M_contig80901_3_1 and L_digitata_M_contig123301_2_1) or (L_digitata_M_contig24243_1_1 and L_digitata_M_contig75933_1_1) or (L_digitata_M_contig22337_1_1) or (L_digitata_M_contig103864_1_1) | -
D-Glyceraldehyde-3-phosphate ketol-isomerase | D-glyceraldehyde 3-phosphate <-> glycerone phosphate | cytosol | - | (L_digitata_M_contig12096_1_1) or (L_digitata_M_contig151604_1_1) or (L_digitata_M_contig30380_1_1 and L_digitata_M_contig9947_1_1) or (L_digitata_M_contig3345_1_1) or (L_digitata_M_contig30380_1_1) or (L_digitata_M_contig3345_2_1) or (L_digitata_M_contig12048_1_4) or (L_digitata_M_contig44746_2_1) or (L_digitata_M_contig8458_3_1 and L_digitata_M_contig35269_1_1 and L_digitata_M_contig25964_1_1) or (L_digitata_M_contig9947_1_1) or (L_digitata_M_contig72620_1_1 and L_digitata_M_contig32_6_1 and L_digitata_M_contig12038_1_1) or (L_digitata_M_contig112692_1_1) | -
D-fructose 1,6-diphosphatase | β-D-fructofuranose 1,6-bisphosphate + H2O -> β-D-fructofuranose 6-phosphate + phosphate | cytosol | - | (L_digitata_M_contig16540_4_1) or (L_digitata_M_contig8659_3_1 and L_digitata_M_contig16348_1_2) or (L_digitata_M_contig2867_7_1) or (L_digitata_M_contig477_1_2) or (L_digitata_M_contig14957_4_1) or (L_digitata_M_contig49056_1_1) or (L_digitata_M_contig41562_1_1) or (L_digitata_M_contig154981_1_1) or (L_digitata_M_contig23295_1_1 and L_digitata_M_contig49056_1_1) or (L_digitata_M_contig149672_1_1) or (L_digitata_M_contig16348_1_2) or (L_digitata_M_contig52106_2_1) or (L_digitata_M_contig23295_1_1 and L_digitata_M_contig16540_5_1 and L_digitata_M_contig49056_1_1) or (L_digitata_M_contig16540_5_1) or (L_digitata_M_contig154981_1_1 and L_digitata_M_contig477_1_2 and L_digitata_M_contig14957_4_1 and L_digitata_M_contig41562_1_1) or (L_digitata_M_contig148631_1_1) | -
beta-D-Glucose 6-phosphate ketol-isomerase | α-D-glucose 6-phosphate <-> β-D-fructofuranose 6-phosphate | cytosol | - | (L_digitata_M_contig21665_1_1 and L_digitata_M_contig16359_1_1) or (L_digitata_M_contig37106_1_1 and L_digitata_M_contig74295_1_1 and L_digitata_M_contig19639_1_1) or (L_digitata_M_contig73969_1_1 and L_digitata_M_contig64905_1_1 and L_digitata_M_contig40960_1_1 and L_digitata_M_contig72709_1_1 and L_digitata_M_contig76389_1_1 and L_digitata_M_contig15999_4_1 and L_digitata_M_contig60214_1_1) or (L_digitata_M_contig37106_1_1 and L_digitata_M_contig3109_4_2 and L_digitata_M_contig74295_1_1 and L_digitata_M_contig19639_1_1) or (L_digitata_M_contig72709_1_1) or (L_digitata_M_contig40960_1_1 and L_digitata_M_contig15999_4_1) or (L_digitata_M_contig16359_1_1) or (L_digitata_M_contig40960_1_1) or (L_digitata_M_contig64905_1_1) or (L_digitata_M_contig15999_4_1) or (L_digitata_M_contig3109_4_2) or (L_digitata_M_contig21665_1_1) or (L_digitata_M_contig73969_1_1) or (L_digitata_M_contig19639_1_1) or (L_digitata_M_contig136575_1_1) or (L_digitata_M_contig116015_2_1) or (L_digitata_M_contig73969_1_1 and L_digitata_M_contig76389_1_1) | -
(S)-malate:NAD+ oxidoreductase | (S)-malate + NAD+ <-> oxaloacetate + NADH + H+ | cytosol | - | (L_digitata_M_contig9072_1_2) or (L_digitata_M_contig923_1_1) or (L_digitata_M_contig644_1_1) or (L_digitata_M_contig39083_1_2) or (L_digitata_M_contig923_1_1 and L_digitata_M_contig9072_1_2) or (L_digitata_M_contig154811_1_1) or (L_digitata_M_contig62323_1_1) or (L_digitata_M_contig53769_2_1 and L_digitata_M_contig124582_1_1) or (L_digitata_M_contig14977_1_5) or (L_digitata_M_contig138865_1_1 and L_digitata_M_contig74371_1_1) | -
(S)-Malate:NADP+ oxidoreductase(oxaloacetate-decarboxylating) | (S)-malate + NADP+ -> pyruvate + CO2 + NADPH | cytosol | - | (L_digitata_M_contig21458_1_1) or (L_digitata_M_contig27942_1_1) or (L_digitata_M_contig9197_2_1) or (L_digitata_M_contig138674_1_1 and L_digitata_M_contig21458_1_1 and L_digitata_M_contig1180_1_1 and L_digitata_M_contig40189_3_1) or (L_digitata_M_contig140928_1_1) or (L_digitata_M_contig152421_1_1 and L_digitata_M_contig100229_1_1 and L_digitata_M_contig17605_2_1) or (L_digitata_M_contig28071_1_1) or (L_digitata_M_contig1180_1_1) or (L_digitata_M_contig138674_1_1 and L_digitata_M_contig40189_3_1 and L_digitata_M_contig1180_1_1) or (L_digitata_M_contig103182_1_1 and L_digitata_M_contig104022_1_1 and L_digitata_M_contig69910_1_1) or (L_digitata_M_contig138674_1_1) or (L_digitata_M_contig40189_3_1) or (L_digitata_M_contig147594_1_1) or (L_digitata_M_contig72796_2_1) or (L_digitata_M_contig86843_1_1) | -

Subsystem: gluconeogenesis I